Organism: Marinobacter mobilis. Proteins placed by automatic annotation (unreviewed entries).

Sub-pathway: agmatine from L-arginine
Step 1 of 1: arginine decarboxylase (EC 4.1.1.19). Genes: speA (SAMN04487960_10588, A0A1H2XL98)
  L-arginine + H(+) = agmatine + CO2 [RHEA:17641]

Pathway: agmatine biosynthesis (amine and polyamine biosynthesis) in Marinobacter mobilis.
